Organism: Staphylococcus argensis. Proteins placed by automatic annotation (unreviewed entries).

Sub-pathway: L-cysteine from L-serine
Step 1 of 2: serine O-acetyltransferase (EC 2.3.1.30). Genes: cysE (CD039_00060, A0A2K4FE32)
  L-serine + acetyl-CoA = O-acetyl-L-serine + CoA [RHEA:24560]
Step 2 of 2: cysteine synthase (EC 2.5.1.47). Genes: cysK (CD039_08930, A0A2K4FCQ7)
  O-acetyl-L-serine + hydrogen sulfide = L-cysteine + acetate [RHEA:14829]

Pathway: L-cysteine biosynthesis (amino-acid biosynthesis) in Staphylococcus argensis.
